# Carbohydrate metabolism > oxidative pentose phosphate pathway

Organism: Triticum dicoccoides
Source: MapMan bin assignment (PLAZA 5.0)

Carbohydrate metabolism > oxidative pentose phosphate pathway > oxidative phase (20):
- LOC119285534 (inactive glucose-6-phosphate 1-dehydrogenase 4, chloroplastic-like)
- LOC119288477 (6-phosphogluconate dehydrogenase, decarboxylating 2, chloroplastic)
- LOC119290656 (inactive glucose-6-phosphate 1-dehydrogenase 4, chloroplastic-like)
- LOC119302565 (probable 6-phosphogluconolactonase 4, chloroplastic)
- LOC119316251 (glucose-6-phosphate 1-dehydrogenase, chloroplastic-like)
- LOC119317001 (glucose-6-phosphate 1-dehydrogenase, cytoplasmic isoform-like)
- LOC119322714 (glucose-6-phosphate 1-dehydrogenase, cytoplasmic isoform-like)
- LOC119322980 (glucose-6-phosphate 1-dehydrogenase, chloroplastic-like)
- LOC119330079 (probable 6-phosphogluconolactonase 3, chloroplastic)
- LOC119353863 (probable 6-phosphogluconolactonase 2)
- LOC119355521 (glucose-6-phosphate 1-dehydrogenase, cytoplasmic isoform)
- LOC119362082 (glucose-6-phosphate 1-dehydrogenase 2, chloroplastic-like)
- LOC119363040 (probable 6-phosphogluconolactonase 2)
- LOC119364676 (glucose-6-phosphate 1-dehydrogenase, cytoplasmic isoform)
- TRIDC1BG060140
- TRIDC2AG007480
- TRIDC3AG071330
- TRIDC4AG067400
- TRIDC5BG050690
- TRIDC7AG010750

Carbohydrate metabolism > oxidative pentose phosphate pathway > non-oxidative phase (10):
LOC119278236, LOC119302195, LOC119330019, LOC119367119, TRIDC2AG008380, TRIDC2AG031760, TRIDC2BG010030, TRIDC3AG062240, TRIDC5BG046600, TRIDC6AG007950

Identifier: 3.9
Parent bin: Carbohydrate metabolism
Child terms with annotated genes: Carbohydrate metabolism > oxidative pentose phosphate pathway > oxidative phase (20); Carbohydrate metabolism > oxidative pentose phosphate pathway > non-oxidative phase (10)
